AMP biosynthesis via de novo pathway in Halorubrum salipaludis

Class: Purine metabolism. Proteins placed by automatic annotation (unreviewed entries).

Sub-pathway: AMP from IMP
Step 1 of 2: adenylosuccinate synthase (EC 6.3.4.4). Genes: purA (CK500_03715, A0A2A2FJ06)
  IMP + L-aspartate + GTP = N(6)-(1,2-dicarboxyethyl)-AMP + GDP + phosphate + 2 H(+) [RHEA:15753]
